Organism: Amborella trichopoda
Source: MapMan bin assignment (PLAZA 5.0)

Transcription factor (1):
ATR0582G196

MapMan bin: External stimuli response > temperature > cold response > ICE-CBF cold acclimation transcriptional cascade
Identifier: 26.4.3.4
Parent bin: External stimuli response > temperature > cold response
Child terms with annotated genes: External stimuli response > temperature > cold response > ICE-CBF cold acclimation transcriptional cascade > transcription factor (ICE1/2) (1)
